Organism: Litoreibacter ascidiaceicola. Proteins placed by automatic annotation (unreviewed entries).

Member: 3-hydroxyacyl-CoA dehydrogenase (EC 1.1.1.35). Genes: SAMN05444273_10248 (A0A1M4UWH1), SAMN05444273_104261 (A0A1M4ZPD9)
  a (3S)-3-hydroxyacyl-CoA + NAD(+) = a 3-oxoacyl-CoA + NADH + H(+) [RHEA:22432]
Other members. Genes: SAMN05444273_103549 (A0A1M4YHX3)

Pathway: fatty acid beta-oxidation (lipid metabolism) in Litoreibacter ascidiaceicola.
